Organism: Erigeron canadensis
Source: MapMan bin assignment (PLAZA 5.0)

Genes assigned to this bin (12):
ECA233G3088, ECA232G3161, ECA236G1623, ECA246G0269, ECA232G1041, ECA238G1902, ECA232G0751, ECA247G2674, ECA233G5242, ECA234G1343, ECA234G3575, ECA246G0512

MapMan bin: Cell wall organisation > pectin > rhamnogalacturonan I > modification and degradation > beta-galactosidase (BGAL)
Identifier: 21.3.2.2.3
Parent bin: Cell wall organisation > pectin > rhamnogalacturonan I > modification and degradation
